Organism: Candidatus Kuenenia stuttgartiensis, genome GCF_900232105.1 (Planctomycetota); 30 of 67 orthologous groups of one pathway present.

- DusA, tRNA-dihydrouridine synthase (COG0042; EC 1.3.1.91): KSMBR1_RS17725 (WP_157820710.1, 322 aa)
  (1) 5,6-dihydrouridine(20) in tRNA + NADP(+) = uridine(20) in tRNA + NADPH + H(+). (2) 5,6-dihydrouridine(20) in tRNA + NAD(+) = uridine(20) in tRNA + NADH + H(+)
- MiaA, tRNA A37 N6-isopentenylltransferase MiaA (COG0324; EC 2.5.1.75): KSMBR1_RS12625 (WP_099325658.1, 319 aa)
  adenosine(37) in tRNA + dimethylallyl diphosphate = N(6)-dimethylallyladenosine(37) in tRNA + diphosphate
- MiaB, tRNA A37 methylthiotransferase MiaB (COG0621; EC 2.8.4.3): KSMBR1_RS01700 (WP_157820309.1, 435 aa), KSMBR1_RS07950 (WP_099324832.1, 447 aa), KSMBR1_RS09100 (WP_099325041.1, 472 aa)
  N(6)-dimethylallyladenosine(37) in tRNA + (sulfur carrier)-SH + AH2 + 2 S-adenosyl-L-methionine = 2-methylsulfanyl-N(6)-dimethylallyladenosine(37) in tRNA + (sulfur carrier)-H + 5'-deoxyadenosine + L-methionine + A + S-adenosyl-L-homocysteine + 2 H(+)
- TsaB, tRNA A37 threonylcarbamoyladenosine modification protein TsaB (COG1214): KSMBR1_RS00575 (WP_157775574.1, 225 aa)
- TsaC, tRNA A37 threonylcarbamoyladenosine synthetase subunit TsaC/SUA5/YrdC (COG0009; EC 2.7.7.87): KSMBR1_RS06665 (WP_099324612.1, 210 aa)
  L-threonine + hydrogencarbonate + ATP = L-threonylcarbamoyladenylate + diphosphate + H2O
- TsaD, tRNA A37 threonylcarbamoyltransferase TsaD (COG0533; EC 2.3.1.234): KSMBR1_RS14765 (WP_070065844.1, 336 aa)
  L-threonylcarbamoyladenylate + adenosine(37) in tRNA = N(6)-L-threonylcarbamoyladenosine(37) in tRNA + AMP + H(+)
- TsaE, tRNA A37 threonylcarbamoyladenosine biosynthesis protein TsaE (COG0802): KSMBR1_RS05410 (WP_230405751.1, 179 aa)
- Bud32, tRNA A37 threonylcarbamoyltransferase component Bud32 (COG3642): KSMBR1_RS15280 (WP_099326097.1, 474 aa), KSMBR1_RS19770 (WP_157820754.1, 282 aa)
- Trm11, tRNA G10 N-methylase Trm11 (COG1041; EC 2.1.1.214): KSMBR1_RS00015 (WP_099323491.1, 414 aa), KSMBR1_RS04155 (WP_197705325.1, 541 aa), KSMBR1_RS16780 (WP_099326349.1, 266 aa)
  guanosine(10) in tRNA + S-adenosyl-L-methionine = N(2)-methylguanosine(10) in tRNA + S-adenosyl-L-homocysteine + H(+)
- TrmD, tRNA G37 N-methylase TrmD (COG0336; EC 2.1.1.228): KSMBR1_RS04025 (WP_099324176.1, 226 aa)
  guanosine(37) in tRNA + S-adenosyl-L-methionine = N(1)-methylguanosine(37) in tRNA + S-adenosyl-L-homocysteine + H(+)
- MnmA, tRNA U34 2-thiouridine synthase MnmA/TrmU, contains the PP-loop ATPase domain (COG0482; EC 2.8.1.13): KSMBR1_RS12190 (WP_099325578.1, 340 aa), KSMBR1_RS12550 (WP_099325644.1, 357 aa)
  S-sulfanyl-L-cysteinyl-[protein] + uridine(34) in tRNA + AH2 + ATP = 2-thiouridine(34) in tRNA + L-cysteinyl-[protein] + A + AMP + diphosphate + H(+)
- MnmE, tRNA U34 5-carboxymethylaminomethyl modifying GTPase MnmE/TrmE (COG0486): KSMBR1_RS07365 (WP_099324739.1, 468 aa), KSMBR1_RS07460 (WP_099324756.1, 437 aa)
- MnmG, tRNA U34 5-carboxymethylaminomethyl modifying enzyme MnmG/GidA (COG0445): KSMBR1_RS10970 (WP_099325371.1, 604 aa)
- PcnB, tRNA nucleotidyltransferase/poly(A) polymerase (COG0617; EC 2.7.7.72): KSMBR1_RS16325 (WP_099326267.1, 126 aa), KSMBR1_RS16345 (WP_099326271.1, 437 aa)
  a tRNA precursor + 2 CTP + ATP = a tRNA with a 3' CCA end + 3 diphosphate
- QueA, S-adenosylmethionine:tRNA-ribosyltransferase-isomerase (queuine synthetase) (COG0809; EC 2.4.99.17): KSMBR1_RS16825 (WP_230408010.1, 367 aa)
  7-aminomethyl-7-carbaguanosine(34) in tRNA + S-adenosyl-L-methionine = epoxyqueuosine(34) in tRNA + adenine + L-methionine + 2 H(+)
- QueC, 7-cyano-7-deazaguanine synthase (queuosine biosynthesis) (COG0603; EC 6.3.4.20): KSMBR1_RS18255 (WP_099326604.1, 225 aa)
  7-carboxy-7-carbaguanine + NH4(+) + 2 ATP = 7-cyano-7-carbaguanine + 2 AMP + 2 diphosphate + 2 H(+)
- QueD, 6-pyruvoyl-tetrahydropterin synthase (COG0720; EC 4.1.2.50): KSMBR1_RS05225 (WP_099324373.1, 121 aa)
  7,8-dihydroneopterin 3'-triphosphate + H2O = 6-carboxy-5,6,7,8-tetrahydropterin + triphosphate + acetaldehyde + 2 H(+)
- QueE, 7-carboxy-7-deazaguanine synthase NrdG/QueE (COG0602; EC:4.3.99.3): KSMBR1_RS18260 (WP_099326605.1, 211 aa)
  6-carboxy-5,6,7,8-tetrahydropterin + H(+) = 7-carboxy-7-carbaguanine + NH4(+)
- TadA, tRNA(Arg) A34 adenosine deaminase TadA (COG0590; EC 3.5.4.33): KSMBR1_RS00950 (WP_230405770.1, 165 aa), KSMBR1_RS03785 (WP_230408068.1, 159 aa), KSMBR1_RS03790 (WP_099324131.1, 145 aa)
  adenosine(34) in tRNA + H2O + H(+) = inosine(34) in tRNA + NH4(+)
- RluF, tRNA(Tyr)-35 pseudouridylate synthase RluF (COG1187): KSMBR1_RS04745 (WP_099324294.1, 260 aa)
- Tgt, Queuine/archaeosine tRNA-ribosyltransferase (COG0343; EC 2.4.2.29): KSMBR1_RS08550 (WP_099324940.1, 368 aa)
  7-aminomethyl-7-carbaguanine + guanosine(34) in tRNA = 7-aminomethyl-7-carbaguanosine(34) in tRNA + guanine
- TilS, tRNA(Ile)-lysidine synthase TilS/MesJ or tRNA-C32 2-thiocytidine synthase TtcA (COG0037; EC 6.3.4.19;EC 2.8.1.-): KSMBR1_RS03630 (WP_099324108.1, 482 aa)
  cytidine(34) in tRNA(Ile2) + L-lysine + ATP = lysidine(34) in tRNA(Ile2) + AMP + diphosphate + H(+)
- Trm4, tRNA-C34 or C48 C5-methylase Trm4/Trm9 (COG0144; EC:2.1.1.229;EC 2.1.1.-): KSMBR1_RS15490 (WP_099326134.1, 469 aa)
  5-(carboxymethyl)uridine(34) in tRNA + S-adenosyl-L-methionine = 5-(2-methoxy-2-oxoethyl)uridine(34) in tRNA + S-adenosyl-L-homocysteine
- Dcm, tRNA-C38 C5-methylase DNMT2/TRDMT1 (COG0270; EC 2.1.1.204): KSMBR1_RS11080 (WP_211436314.1, 133 aa)
  cytidine(38) in tRNA + S-adenosyl-L-methionine = 5-methylcytidine(38) in tRNA + S-adenosyl-L-homocysteine + H(+)
- CmoB, tRNA-U34 carboxymethyltransferase CmoB (COG0500; EC 2.5.1.-): KSMBR1_RS09870 (WP_099325183.1, 294 aa)
- CmoM, tRNA-U34 5-carboxymethoxyuridine methylase CmoM (COG2227; EC:2.1.1.-): KSMBR1_RS02645 (WP_099323939.1, 412 aa), KSMBR1_RS03940 (WP_099324160.1, 282 aa), KSMBR1_RS04495 (WP_099324256.1, 318 aa), KSMBR1_RS05490 (WP_099324418.1, 505 aa), KSMBR1_RS09725 (WP_230408063.1, 184 aa), KSMBR1_RS11630 (WP_157820547.1, 233 aa)
- TapT, tRNA-U47 aminocarboxypropyltransferase TapT (COG1187; EC:2.5.1.25): KSMBR1_RS04745 (WP_099324294.1, 260 aa)
  a uridine in tRNA + S-adenosyl-L-methionine = a 3-[(3S)-3-amino-3-carboxypropyl]uridine in tRNA + S-methyl-5'-thioadenosine + H(+)
- TrmR, tRNA 5-hydroxyU34 O-methylase TrmR/YrrM (COG4122; EC 2.1.1.-): KSMBR1_RS02530 (WP_157820329.1, 184 aa), KSMBR1_RS09890 (WP_099325187.1, 621 aa)
- TruA, tRNA-U38,U39,U40 pseudouridine synthase TruA (COG0101; EC 5.4.99.12): KSMBR1_RS04720 (WP_099324289.1, 244 aa)
  uridine(38/39/40) in tRNA = pseudouridine(38/39/40) in tRNA
- Tyw1, Wyosine [tRNA(Phe)-imidazoG37] synthetase (COG0731; EC 4.1.3.44): KSMBR1_RS20590 (WP_157775642.1, 57 aa)
  N(1)-methylguanosine(37) in tRNA(Phe) + pyruvate + S-adenosyl-L-methionine = 4-demethylwyosine(37) in tRNA(Phe) + 5'-deoxyadenosine + L-methionine + CO2 + H2O
Not found in this genome: MiaE (COG4445), TcdA (COG1179), Pcc1 (COG2892), TrmB (COG0220), MnmC (COG4121), QueFC (COG0780), QueG (COG1600), CCA1 (COG1746), Cgi121 (COG1617), Gcd14 (COG2519), Pus10 (COG1258), SEN2 (COG1676), SelU (COG2603), SpoU (COG0566), Tan1 (COG1818), Thg1 (COG4021), TiaS (COG1571), TmcA (COG1444), TmcAL (COG1323), Trl1 (COG5324), Trm5 (COG2520), Trm7 (COG0293), TrmA (COG2265), TrmFO (COG1206), TrmJ (COG0565), TrmK (COG2384), TrmL (COG0219), TrmN6 (COG4123), TrmO (COG1720), TrmY (COG1901), Trm1 (COG1867), Trm10 (COG2419), Trm14 (COG0116), TruB (COG0130), TruD (COG0585), Tyw3 (COG1590),  (COG2117)

Pathway or system: tRNA modification.
